Organism: Lactuca sativa
Source: MapMan bin assignment (PLAZA 5.0)

Genes assigned to this bin (5):
Lsat_1_v5_gn_2_133660, Lsat_1_v5_gn_5_68180, Lsat_1_v5_gn_6_89461, Lsat_1_v5_gn_7_16661, Lsat_1_v5_gn_7_84540

MapMan bin: Carbohydrate metabolism > plastidial glycolysis > pyruvate kinase
Identifier: 3.12.8
Parent bin: Carbohydrate metabolism > plastidial glycolysis
